Reactions with no subsystem in Streptomyces thermolilacinus SPC6
Subsystem of EMBL GEMs Streptomyces thermolilacinus SPC6, a genome-scale metabolic model of Streptomyces thermolilacinus SPC6. It holds 21 reactions and 14 genes.

- Arsenate + Reduced thioredoxin -> Arsenite + H2O + Oxidized thioredoxin in the cytosol. Arsenate reductase (thioredoxin) (EC 1.20.4.4), encoded by WP_023590950.1.
- 2 S-Adenosyl-L-methionine + Coproporphyrinogen III + 2 NADPH + 2 Ferredoxin (oxidized form 4:2) -> 2 CO2 + 2 5'-Deoxyadenosine + 2 H+ + 2 L-Methionine + 2 NADP+ + Protoporphyrinogen IX + 2 Ferredoxin (reduced form 4:2) in the cytosol. Oxygen Independent coproporphyrinogen-III oxidase, encoded by WP_023590566.1.
- 0.000215957 10-Formyltetrahydrofolate + 0.497466 L-Alanine + 0.000215957 S-Adenosyl-L-methionine + 0.286451 L-Arginine + 0.233442 L-Asparagine + 0.233442 L-Aspartate + 52.4155 ATP + 0.00504062 Calcium + 0.00504062 Chloride + 0.000557809 CoA + 9.68419e-05 Co2+ + 0.129292 CTP + 0.000686609 Cu2+ + 0.0886878 L-Cysteine + 0.0253397 DATP + 0.0261638 DCTP + 0.0261638 DGTP + 0.0253397 DTTP + 0.000215957 FAD + 0.00650293 Fe2+ + 0.00756142 Fe3+ + 0.254849 L-Glutamine + 0.254849 L-Glutamate + 0.59329 Glycine + 0.208303 GTP + 47.0666 H2O + 0.0917461 L-Histidine + 0.281354 L-Isoleucine + 0.189029 Potassium + 0.436303 L-Leucine + 0.332324 L-Lysine + 0.148832 L-Methionine + 0.00840103 Magnesium + 0.000215957 5,10-Methylenetetrahydrofolate + 0.000669178 Mn2+ + 9.68419e-05 Menaquinol 8 + 0.00177318 NAD+ + 0.000432883 NADP+ + 0.179414 L-Phenylalanine + 0.214074 L-Proline + 0.000215957 Pyridoxal 5'-phosphate + 0.000215957 Riboflavin + 0.208977 L-Serine + 0.004201 Sulfate + 0.000215957 5,6,7,8-Tetrahydrofolate + 0.000215957 Thiamine diphosphate + 0.245675 L-Threonine + 0.0550478 L-Tryptophan + 0.133541 L-Tyrosine + 0.0968419 Undecaprenyl-diphospho-N-acetylmuramoyl-(N-acetylglucosamine)-L-ala-D-glu-meso-2,6-diaminopimeloyl-D-ala-D-ala + 0.139553 UTP + 0.409798 L-Valine + 0.000330231 Zinc -> 52.2462 ADP + 52.2462 H+ + 52.242 Phosphate + 0.749462 Diphosphate in the cytosol. Biomass reaction, no gene assigned.
- O-Acetyl-L-serine + Thiosulfate -> Acetate + S-Sulfo-L-cysteine in the cytosol. CYSS2 (EC 2.5.1.47), encoded by WP_023590593.1.
- (S)-3-Hydroxydodecanoyl-CoA <-> H2O + Trans Dodec 2 enoyl CoA in the cytosol. 3 hydroxyacyl CoA dehydratase  3 hydroxydodecanoyl CoA, encoded by WP_028963871.1.
- Acetoacetyl-CoA + H+ + NADH <-> NAD+ + S 3 Hydroxybutyryl CoA in the cytosol. 3 hydroxyacyl CoA dehydrogenase  acetoacetyl CoA, encoded by WP_023590793.1.
- S 3 Hydroxybutyryl CoA <-> Crotonoyl-CoA + H2O in the cytosol. 3 hydroxyacyl CoA dehydratase  3 hydroxybutanoyl CoA, encoded by WP_028963871.1.
- (S)-2-Acetolactate + H+ + NADPH -> (R)-2,3-Dihydroxy-3-methylbutanoate + NADP+ in the cytosol. Acetohydroxy acid isomeroreductase (EC 1.1.1.86), encoded by WP_023586409.1.
- 3-Oxohexanoyl-CoA + CoA -> Acetyl-CoA + Butanoyl-CoA in the cytosol. 3-ketoacyl-CoA thiolase (EC 2.3.1.9), encoded by WP_023588312.1 or WP_023590523.1.
- Acetoacetyl-CoA + Acetyl-CoA + H2O -> CoA + H+ + Hydroxymethylglutaryl CoA in the cytosol. Hydroxymethylglutaryl CoA synthase (ir) (EC 2.3.3.10), no gene assigned.
- 3-Oxooctanoyl-CoA + CoA -> Acetyl-CoA + Hexanoyl-CoA (n-C6:0CoA) in the cytosol. 3-ketoacyl-CoA thiolase (EC 2.3.1.9), encoded by WP_023588312.1 or WP_023590523.1.
- 3-Oxodecanoyl-CoA + CoA -> Acetyl-CoA + Octanoyl-CoA (n-C8:0CoA) in the cytosol. 3-ketoacyl-CoA thiolase (EC 2.3.1.9), encoded by WP_023588312.1 or WP_023590523.1.
- 3-Oxododecanoyl-CoA + CoA -> Acetyl-CoA + Decanoyl-CoA (n-C10:0CoA) in the cytosol. 3-ketoacyl-CoA thiolase (EC 2.3.1.9), encoded by WP_023588312.1 or WP_023590523.1.
- 3-Oxotetradecanoyl-CoA + CoA -> Acetyl-CoA + Dodecanoyl-CoA (n-C12:0CoA) in the cytosol. 3-ketoacyl-CoA thiolase (EC 2.3.1.9), encoded by WP_023588312.1 or WP_023590523.1.
- 3-Oxohexadecanoyl-CoA + CoA -> Acetyl-CoA + Tetradecanoyl-CoA (n-C14:0CoA) in the cytosol. 3-ketoacyl-CoA thiolase (EC 2.3.1.9), encoded by WP_023588312.1 or WP_023590523.1.
- CTP + 3-Deoxy-D-manno-2-octulosonate -> CMP-3-deoxy-D-manno-octulosonate + Diphosphate in the cytosol. KDOCT (EC 2.7.7.38), no gene assigned.
- Nicotinate D-ribonucleotide + Diphosphate <-> H+ + Nicotinate + 5-Phospho-alpha-D-ribose 1-diphosphate in the cytosol. Nicotinate phosphoribosyltransferase, encoded by WP_023588464.1.
- H+ + NADH + O2 -> Hydrogen peroxide + NAD+ in the cytosol. NADH oxidase (EC 1.6.3.3), encoded by WP_023590490.1 and WP_028964011.1.
- 3-Phospho-D-glyceroyl phosphate + ADP <-> 3-Phospho-D-glycerate + ATP in the cytosol. Phosphoglycerate kinase, encoded by WP_023589242.1.
- 3-Phospho-D-glycerate <-> D-Glycerate 2-phosphate in the cytosol. Phosphoglycerate mutase (EC 5.4.2.12), encoded by WP_028964321.1.
- D-Glucose 6-phosphate + H2O -> D-Glucose + Phosphate in the cytosol. PPGKr (EC 3.1.3.9), encoded by WP_099048156.1.

Genes: WP_023590950.1, WP_023590566.1, WP_023590593.1, WP_028963871.1, WP_023590793.1, WP_023586409.1, WP_023588312.1, WP_023590523.1, WP_023588464.1, WP_023590490.1, WP_028964011.1, WP_023589242.1, WP_028964321.1, WP_099048156.1